One carbon pool by folate - Rossellomorea sedimentorum
KEGG pathway rsj00670
Organism: Rossellomorea sedimentorum (Prokaryotes > Bacteria > Bacilli > Rossellomorea)
Projected from a reference pathway through KEGG orthologs, so not all of it need apply to this organism.
Only part of this genome's gene assignments is listed here.
Class: Metabolism > Metabolism of cofactors and vitamins

[Reactions]
* Tetrahydrofolate <=> 5,10-Methylenetetrahydrofolate. 5,10-Methylenetetrahydrofolate + Glycine + H2O <=> Tetrahydrofolate + L-Serine (R00945, EC 2.1.2.1). Catalysed by glycine hydroxymethyltransferase: glyA (V1502_19500).
* L-Methionine => S-Adenosyl-L-methionine. Orthophosphate + Diphosphate + S-Adenosyl-L-methionine <=> ATP + L-Methionine + H2O (R00177, EC 2.5.1.6). Catalysed by S-adenosylmethionine synthetase: metK (V1502_16580).
* Tetrahydrofolate <=> 5,10-Methylenetetrahydrofolate. [Protein]-S8-aminomethyldihydrolipoyllysine + Tetrahydrofolate <=> Dihydrolipoylprotein + 5,10-Methylenetetrahydrofolate + Ammonia (R04125, EC 2.1.2.10). Catalysed by glycine cleavage system T protein (aminomethyltransferase): gcvT (V1502_14420).
* 5,10-Methenyltetrahydrofolate => Folinic acid. Folinic acid <=> 5,10-Methenyltetrahydrofolate + H2O (R02300, EC 2.1.2.10). Catalysed by glycine cleavage system T protein (aminomethyltransferase): gcvT.
* 5,10-Methenyltetrahydrofolate => Tetrahydrofolate. 5'-Phosphoribosylglycinamide + 5,10-Methenyltetrahydrofolate + H2O <=> 5'-Phosphoribosyl-N-formylglycinamide + Tetrahydrofolate (R04326, EC 2.1.2.2). Catalysed by phosphoribosylglycinamide formyltransferase 1: purN (V1502_01860).
* 10-Formyltetrahydrofolate <=> Tetrahydrofolate. 10-Formyltetrahydrofolate + 5'-Phosphoribosylglycinamide <=> Tetrahydrofolate + 5'-Phosphoribosyl-N-formylglycinamide (R04325, EC 2.1.2.2). Catalysed by phosphoribosylglycinamide formyltransferase 1: purN.
* 10-Formyltetrahydrofolate <=> Tetrahydrofolate. 10-Formyltetrahydrofolate + 1-(5'-Phosphoribosyl)-5-amino-4-imidazolecarboxamide <=> Tetrahydrofolate + 1-(5'-Phosphoribosyl)-5-formamido-4-imidazolecarboxamide (R04560, EC 2.1.2.3). Catalysed by phosphoribosylaminoimidazolecarboxamide formyltransferase / IMP cyclohydrolase: purH (V1502_01865).

[Other genes on the map]
* gcvPA (V1502_14415): glycine cleavage system P protein (glycine dehydrogenase) subunit 1 [K00282; EC 1.4.4.2]
* V1502_03850: dihydrolipoyl dehydrogenase family protein [K00382; EC 1.8.1.4]
* gcvH (V1502_17550): glycine cleavage system H protein [K02437]
